MapMan bin: Multi-process regulation > RAM (Regulation of Ace2 and Morphogenesis) signalling > scaffold component (MO25)
Species: Zostera marina
Database: MapMan bin assignment (PLAZA 5.0)
Identifier: 27.12.4
Parent bin: Multi-process regulation > RAM (Regulation of Ace2 and Morphogenesis) signalling

Genes assigned to this bin (2):
- Zosma02g24610
- Zosma04g21080
